Organism: Mus musculus (translated from human by orthology)
Evidence: text mining, prediction, high-throughput screens or automatic expansion of pathway diagrams; not curated as such by hand

Text-mined or predicted regulation:
Transcription factors without a cited paper, each regulates transcription of [this gene product]: Ctcf [ENCODE-proximal, PAZAR, DoRothEA confidence D]; Rad21 [ENCODE-proximal]; Spi1 [PAZAR, DoRothEA confidence D]

Target: Tmem253
Identifier: Q3UNB8
Protein name: Transmembrane protein 253